Glycolysis in Chlorobaculum tepidum TLS

Genome GCF_000006985.1 (Chlorobiota); 10 of 18 orthologous groups present.

- Pgi, Glucose-6-phosphate isomerase (COG0166; EC 5.3.1.9): AYT24_RS04555 (WP_010932668.1, 559 aa)
- PfkA, 6-phosphofructokinase, ATP- or PPi-dependent (COG0205; EC 2.7.1.11;EC 2.7.1.90): AYT24_RS01235 (WP_010931942.1, 390 aa), AYT24_RS07245 (WP_010933267.1, 401 aa)
- RbsK, 6-phosphofructokinase, ribokinase family (COG0524; EC 2.7.1.11): AYT24_RS04495 (WP_010932656.1, 304 aa)
- Fba, Fructose bisphosphate aldolase, class II (COG0191; EC 4.1.2.13): AYT24_RS04835 (WP_010932731.1, 323 aa)
- FbaB, Fructose bisphosphate aldolase, class IA (COG1830; EC 4.1.2.13): AYT24_RS08005 (WP_010933433.1, 293 aa)
- TpiA, Triosephosphate isomerase (COG0149; EC 5.3.1.1): AYT24_RS06535 (WP_164927032.1, 250 aa)
- GapA, Glyceraldehyde-3-phosphate dehydrogenase (COG0057; EC 1.2.1.12): AYT24_RS06690 (WP_010933146.1, 334 aa)
- Pgk, 3-phosphoglycerate kinase (COG0126; EC 2.7.2.3): AYT24_RS10065 (WP_010933875.1, 397 aa)
- GpmA, Phosphoglycerate mutase, BPG-dependent (COG0588; EC 5.4.2.11): AYT24_RS01945 (WP_010932091.1, 247 aa)
- Eno, Enolase (COG0148; EC 4.2.1.11): AYT24_RS00715 (WP_010931839.1, 437 aa), AYT24_RS08865 (WP_010933619.1, 427 aa)
Not found in this genome: Glk (COG0837), Hxk (COG5026), OxdD (COG2140), Pfk2 (COG4809), Fba1 (COG3588), GpmI (COG0696), ApgM (COG3635), PykF (COG0469)
